Pathway: Teichoic acid biosynthesis - Azorhizobium caulinodans
KEGG pathway azc00552
Organism: Azorhizobium caulinodans (Prokaryotes > Bacteria > Alphaproteobacteria > Azorhizobium)
Projected from a reference pathway through KEGG orthologs, so not all of it need apply to this organism.
Class: Metabolism > Glycan biosynthesis and metabolism

Teichoic acids (TAs) are a class of cell surface glycopolymers found in the cell wall of Gram-positive bacteria. They are anionic polymers consisting of glycerol phosphate (GroP) or ribitol phosphate (RboP) repeat units linked by phosphodiester bonds. There are two types of teichoic acids: wall teichoic acid (WTA), which is attached to peptidoglycan by a disaccharide linkage unit, and lipoteichoic acid (LTA), which is attached to the plasma membrane by the Glc-DAG anchor. The repat units of both WTA and LTA may further be modified by glycosyl residues and/or D-alanine esters, generating structural variations.

## Reactions
* di-trans,poly-cis-Undecaprenyl diphosphate => di-trans,poly-cis-Undecaprenyl phosphate. di-trans,poly-cis-Undecaprenyl diphosphate + H2O <=> di-trans,poly-cis-Undecaprenyl phosphate + Orthophosphate (R05627, EC 3.6.1.27). Catalysed by undecaprenyl-diphosphatase: bacA (AZC_4674); undecaprenyl-diphosphatase: AZC_3999.
